A KEGG organism pathway
Organism: Sitophilus oryzae (rice weevil) (Eukaryotes > Animals > Insects > Coleoptera)
Projected from a reference pathway through KEGG orthologs, so not all of it need apply to this organism.

## Reaction sequence 1
Step 1: UDP-glucose <=> UDP-glucuronate. UDP-glucose + H2O + 2 NAD+ <=> UDP-glucuronate + 2 NADH + 2 H+ (R00286, EC 1.1.1.22). Catalysed by UDPglucose 6-dehydrogenase: sgl (115877320).
Step 2: UDP-glucuronate <=> beta-D-Glucuronoside. UDP-glucuronate + ROH <=> UDP + beta-D-Glucuronoside (R01383, EC 2.4.1.17). Catalysed by glucuronosyltransferase: 115874676, 115874677, 115883231, 115884970, 115887723, 115887738, 115887853, 115887916, 115887918, 115888239, 115888248, 115888277, 115888278.
Step 3: beta-D-Glucuronoside => D-Glucuronate. H2O + beta-D-Glucuronoside <=> D-Glucuronate + Alcohol (R01478, EC 3.2.1.31). Catalysed by beta-glucuronidase: 115875861, 115879150.
Step 4: D-Glucuronate <=> L-Gulonate. L-Gulonate + NADP+ <=> D-Glucuronate + NADPH + H+ (R01481, EC 1.1.1.2). Catalysed by alcohol dehydrogenase (NADP+): 115884844, 115885323, 115885356, 115885409, 115885433, 115885434, 115885435, 115885436, 115885437, 115885439, 115885453, 115889229.
Step 5: L-Gulonate <=> 3-Dehydro-L-gulonate. L-Gulonate + NAD+ <=> 3-Dehydro-L-gulonate + NADH + H+ (R02640, EC 1.1.1.45). Catalysed by L-gulonate 3-dehydrogenase: 115878469.
Step 6: 3-Dehydro-L-gulonate <=> L-Xylulose. 3-Dehydro-L-gulonate <=> L-Xylulose + CO2 (R01905, EC 4.1.1.34). Catalysed by dehydro-L-gulonate decarboxylase: 115880217.
Step 7: L-Xylulose <=> Xylitol. Xylitol + NADP+ <=> L-Xylulose + NADPH + H+ (R01904, EC 1.1.1.10). Catalysed by L-xylulose reductase: 115878561, 115885455.
Step 8: Xylitol <=> D-Xylulose. Xylitol + NAD+ <=> D-Xylulose + NADH + H+ (R01896, EC 1.1.1.14). Catalysed by L-iditol 2-dehydrogenase: 115876983, 115879373, 115879374, 115881390.
Step 9: D-Xylulose <=> D-Xylulose 5-phosphate. ATP + D-Xylulose <=> ADP + D-Xylulose 5-phosphate (R01639, EC 2.7.1.17). Catalysed by xylulokinase: 115888788.

## Reaction sequence 2 (genes listed for only part of it)
Step 1: Pectin => Pectate. Pectin + n H2O <=> n Methanol + Pectate (R02362, EC 3.1.1.11). Catalysed by pectinesterase: 115875330, 115875332, 115876414, 115887551, 115887552.
Step 2: Pectate => Digalacturonate. Pectate + H2O <=> Digalacturonate + Pectate (R02360, EC 3.2.1.15). Catalysed by polygalacturonase: 115874503, 115874721, 115874722, 115883243, 115891378, 115891382.
Step 3: Digalacturonate => D-Galacturonate. Reaction R07413. No gene is listed for this step.

## Further reactions
  D-Glucose 1-phosphate => UDP-glucose. UTP + D-Glucose 1-phosphate <=> Diphosphate + UDP-glucose (R00289, EC 2.7.7.9). Catalysed by UTP--glucose-1-phosphate uridylyltransferase: 115889286.
  Xylitol <=> D-Xylose. Xylitol + NADP+ <=> D-Xylose + NADPH + H+ (R01431, EC 1.1.1.21). Catalysed by aldehyde reductase: 115881877, 115886824, 115886829, 115886837, 115886860, 115886882.
  D-Xylose => D-Xylonolactone. D-Xylose + NADP+ <=> D-Xylonolactone + NADPH + H+ (R01430, EC 1.1.1.179). Catalysed by dihydrodiol dehydrogenase / D-xylose 1-dehydrogenase (NADP): 115888187.
  Pectate => D-Galacturonate. Pectate + H2O <=> D-Galacturonate + Pectate (R01982, EC 3.2.1.15). Catalysed by polygalacturonase: 115874503, 115874721, 115874722, 115883243, 115891378, 115891382.
  D-Ribulose 5-phosphate <=> D-Xylulose 5-phosphate (R01529, EC 5.1.3.1). Catalysed by ribulose-phosphate 3-epimerase: 115882886, 115889344.
  D-Ribulose <=> D-Ribulose 5-phosphate. ATP + D-Ribulose <=> ADP + D-Ribulose 5-phosphate (R01526, EC 2.7.1.47). Catalysed by D-ribulokinase: 115884752.
  L-Arabitol <=> L-Arabinose. L-Arabitol + NAD+ <=> L-Arabinose + NADH + H+ (R01758, EC 1.1.1.21). Catalysed by aldehyde reductase: 115881877, 115886824, 115886829, 115886837, 115886860, 115886882.
  L-Arabitol <=> L-Arabinose. L-Arabitol + NADP+ <=> L-Arabinose + NADPH + H+ (R01759, EC 1.1.1.21). Catalysed by aldehyde reductase: 115881877, 115886824, 115886829, 115886837, 115886860, 115886882.
  D-Arabitol <=> D-Xylulose. D-Arabitol + NADP+ <=> D-Xylulose + NADPH + H+ (R07143, EC 1.1.1.287). Catalysed by D-arabinitol dehydrogenase (NADP+): 115883327, 115883331.
  D-Arabitol <=> D-Ribulose. D-Arabitol + NADP+ <=> D-Ribulose + NADPH + H+ (R07144, EC 1.1.1.287). Catalysed by D-arabinitol dehydrogenase (NADP+): 115883327, 115883331.

Name of this pathway: Pentose and glucuronate interconversions - Sitophilus oryzae (rice weevil)
KEGG pathway soy00040
Class: Metabolism > Carbohydrate metabolism

## Modules complete in this genome
  Glucuronate pathway (uronate pathway) (M00014)
